Organism: Setaria viridis
Source: MapMan bin assignment (PLAZA 5.0)

Genes assigned to this bin (1):
- LOC117839461 (DNA ligase 1)

MapMan bin: DNA damage response > base excision repair (BER) > DNA ligase (LIG1)
Identifier: 14.5.5
Parent bin: DNA damage response > base excision repair (BER)
